Transport, Outer Membrane in Labilibacter marinus Y11
Subsystem of EMBL GEMs Labilibacter marinus Y11, a genome-scale metabolic model of Labilibacter marinus Y11. It holds 24 reactions and 9 genes.
The model file names no subsystems; reactions are grouped by the subsystem or pathway that their identifiers have in BiGG, VMH, KEGG or MetaCyc, so a group may be only a fragment of its pathway.

- 1,4-alpha-D-glucan [extracellular space] → 1,4-alpha-D-glucan [periplasm]. 1,4-alpha-D-glucan transport via diffusion (extracellular to periplasm) irreversible (EC 2.4.1.161), encoded by WP_083631402.1.
- 3-Methylbutanoic acid [extracellular space] ⇌ 3-Methylbutanoic acid [periplasm]. 3-methylbutanoic acid transport via diffusion (extracellular to periplasm), encoded by WP_066630442.1 or WP_083631161.1.
- Dodecanoate (n-C12:0) [extracellular space] → Dodecanoate (n-C12:0) [periplasm]. Fatty acid (dodecanoate) transport via facilitated irreversible diffusion (extracellular to periplasm), encoded by WP_066631772.1.
- Fe-enterobactin [extracellular space] + H+ [periplasm] → H+ [cytosol] + Fe-enterobactin [periplasm]. Fe-enterobactin transport via ton system (extracellular), no gene assigned.
- Guanine [extracellular space] ⇌ Guanine [periplasm]. Guanine transport via diffusion (extracellular to periplasm), encoded by WP_066630442.1 or WP_083631161.1.
- Hexadecanoate (n-C16:0) [extracellular space] → Hexadecanoate (n-C16:0) [periplasm]. Hexadecanoate transport via facilitated irreversible diffusion (extracellular to periplasm), encoded by WP_066631772.1.
- Hexadecenoate (n-C16:1) [extracellular space] → Hexadecenoate (n-C16:1) [periplasm]. Hexadecenoate transport via facilitated irreversible diffusion (extracellular to periplasm), encoded by WP_066631772.1.
- 4-Hydroxyphenylacetate [extracellular space] ⇌ 4-Hydroxyphenylacetate [periplasm]. 4-hydroxyphenylacetate transport via diffusion (extracellular to periplasm), encoded by WP_075590557.1.
- Isobutyrate [extracellular space] ⇌ Isobutyrate [periplasm]. Isobutyrate transport via diffusion (extracellular to periplasm), encoded by WP_066630442.1 or WP_083631161.1.
- KDO(2)-lipid IV(A) [periplasm] → KDO(2)-lipid IV(A) [extracellular space]. KDO(2)-lipid IV A transport via vector (periplasm to extracellular), no gene assigned.
- Maltohexaose [extracellular space] → Maltohexaose [periplasm]. Maltohexaose transport via diffusion (extracellular to periplasm) irreversible, encoded by WP_083631402.1.
- Maltose [extracellular space] → Maltose [periplasm]. MaltoseMaltotriose transport via diffusion (extracellular to periplasm) irreversible, encoded by WP_083631402.1.
- Nitrogen [extracellular space] ⇌ Nitrogen [periplasm]. Nitrogen exchange, diffusion (extra-organism to periplasm), encoded by WP_066630442.1 or WP_083631161.1.
- Octadecanoate (n-C18:0) [extracellular space] → Octadecanoate (n-C18:0) [periplasm]. Octadecanoate transport via facilitated irreversible diffusion (extracellular to periplasm), encoded by WP_066631772.1.
- Octadecenoate (n-C18:1) [extracellular space] → Octadecenoate (n-C18:1) [periplasm]. Octadecenoate (n-C18:1) transport via facilitated irreversible diffusion (extracellular to periplasm), encoded by WP_066631772.1.
- Oxalate [extracellular space] ⇌ Oxalate [periplasm]. Oxalate:Formate antiporter (extracellular to periplasm), encoded by WP_066630442.1 or WP_083631161.1.
- H+ [periplasm] + Salmochelin-S4-Fe-III [extracellular space] → H+ [cytosol] + Salmochelin-S4-Fe-III [periplasm]. Salmochelin S4 Fe III transport via ton system extracellular, no gene assigned.
- Toluene [extracellular space] ⇌ Toluene [periplasm]. Toluene  outer membrane porin transport, encoded by WP_066630442.1 or WP_083631161.1.
- Tetradecanoate (n-C14:0) [extracellular space] → Tetradecanoate (n-C14:0) [periplasm]. Tetradecanoate transport via facilitated irreversible diffusion (extracellular to periplasm), encoded by WP_066631772.1.
- Tetradecenoate (n-C14:1) [extracellular space] → Tetradecenoate (n-C14:1) [periplasm]. Tetradecenoate transport via facilitated irreversible diffusion (extracellular to periplasm), encoded by WP_066631772.1.
- Novobiocin [extracellular space] ⇌ Novobiocin [periplasm]. Novobiocin transport via diffusion (extracellular to periplasm), spontaneous (no gene).
- H+ [periplasm] + Novobiocin [periplasm] → H+ [cytosol] + Novobiocin [extracellular space]. Novobiocin transport via TolC system, encoded by (WP_066628992.1 and WP_066630941.1 and WP_083631203.1) or (WP_066630941.1 and WP_075590671.1 and WP_083631203.1).
- Rifampin [extracellular space] ⇌ Rifampin [periplasm]. Rifampin transport via diffusion (extracellular to periplasm), spontaneous (no gene).
- H+ [periplasm] + Rifampin [periplasm] → H+ [cytosol] + Rifampin [extracellular space]. Rifampin transport via TolC system, encoded by (WP_066628992.1 and WP_066630941.1 and WP_083631203.1) or (WP_066630941.1 and WP_075590671.1 and WP_083631203.1).

Genes: WP_083631402.1, WP_066630442.1, WP_083631161.1, WP_066631772.1, WP_075590557.1, WP_066628992.1, WP_066630941.1, WP_083631203.1, WP_075590671.1